A KEGG organism pathway
Organism: Shewanella psychropiezotolerans (Prokaryotes > Bacteria > other Gammaproteobacteria > Shewanella)
The steps and any description are KEGG's general ones. This genome's genes are matched to them by orthology.
Only part of this genome's gene assignments is listed here.

## Interactions and regulation (reference wiring, genes placed by orthology)
* Key: -> activation, -| inhibition, => induced expression, =| repressed expression, --- binding, -+- dissociation, ..> indirect effect, -/- lost interaction, ... state change.
* luxS is linked to R-THMF (relation type not given)

## Genes
* FM037_11125: phospholipase C, phosphocholine-specific [K01114; EC 3.1.4.3]
* ribA (FM037_18710): GTP cyclohydrolase II [K01497; EC 3.5.4.25]
* FM037_11955: 3-deoxy-7-phosphoheptulonate synthase [K01626; EC 2.5.1.54]
* FM037_21565: 3-deoxy-7-phosphoheptulonate synthase [K01626; EC 2.5.1.54]
* FM037_18085: anthranilate synthase component 1 [K01657; EC 4.1.3.27]
* FM037_18090: aminodeoxychorismate\/anthranilate synthase component II [K01658; EC 4.1.3.27]
* fadD (FM037_16065): long-chain-fatty-acid--CoA ligase FadD [K01897; EC 6.2.1.3]
* FM037_18145: AMP-binding protein [K01897; EC 6.2.1.3]
* FM037_23265: AMP-binding protein [K01897; EC 6.2.1.3]
* FM037_26415: AMP-binding protein [K01897; EC 6.2.1.3]
* FM037_27880: long-chain fatty acid--CoA ligase [K01897; EC 6.2.1.3]
* secA (FM037_26115): preprotein translocase subunit SecA [K03070; EC 7.4.2.8]
* secB (FM037_27960): protein-export chaperone SecB [K03071]
* secE (FM037_26905): preprotein translocase subunit SecE [K03073]
* secG (FM037_06810): preprotein translocase subunit SecG [K03075]
* secY (FM037_26740): preprotein translocase subunit SecY [K03076]
* FM037_21590: signal recognition particle protein [K03106; EC 3.6.5.4]
* ftsY (FM037_01195): signal recognition particle-docking protein FtsY [K03110]
* yajC (FM037_10520): preprotein translocase subunit YajC [K03210]
* yidC (FM037_28340): membrane protein insertase YidC [K03217]
* hfq (FM037_03670): RNA chaperone Hfq [K03666]
* FM037_17110: PhzF family phenazine biosynthesis protein [K06998; EC 5.3.3.17]
* luxS (FM037_06560): S-ribosylhomocysteine lyase [K07173; EC 4.4.1.21]
* crp (FM037_03765): cAMP-activated global transcriptional regulator CRP [K10914]
* lsrK (FM037_22275): autoinducer-2 kinase [K11216; EC 2.7.1.189]
* ribD (FM037_07440): bifunctional diaminohydroxyphosphoribosylaminopyrimidine deaminase\/5-amino-6-(5-phosphoribosylamino)uracil reductase RibD [K11752; EC 3.5.4.26, 1.1.1.193]
* FM037_05905: GNAT family N-acetyltransferase [K22957; EC 2.3.1.184]

Name of this pathway: Quorum sensing - Shewanella psychropiezotolerans
KEGG pathway spsh02024
Class: Cellular Processes > Cellular community - prokaryotes
